A KEGG organism pathway
Organism: Monoraphidium neglectum (Eukaryotes > Plants > Green algae > Chlorophyceae)
Projected from a reference pathway through KEGG orthologs, so not all of it need apply to this organism.

[Reaction sequence 1 (genes listed for only part of it)]
1) Palmitoyl-CoA + L-Serine => 3-Dehydrosphinganine. Palmitoyl-CoA + L-Serine <=> 3-Dehydrosphinganine + CoA + CO2 (R01281, EC 2.3.1.50). Catalysed by serine palmitoyltransferase: MNEG_3200, MNEG_6593.
2) 3-Dehydrosphinganine => Sphinganine. Reaction R02978. No gene is listed for this step.
3) Sphinganine => Dihydroceramide. Reaction R06517. No gene is listed for this step.
4) Dihydroceramide => N-Acylsphingosine. Dihydroceramide + 2 Ferrocytochrome b5 + Oxygen + 2 H+ <=> N-Acylsphingosine + 2 Ferricytochrome b5 + 2 H2O (R06519, EC 1.14.19.17). Catalysed by sphingolipid 4-desaturase/C4-monooxygenase: MNEG_2991.

[Further reactions]
- Sphinganine => Phytosphingosine. Sphinganine + 2 Ferrocytochrome b5 + Oxygen + 2 H+ <=> Phytosphingosine + 2 Ferricytochrome b5 + H2O (R06525, EC 1.14.18.5). Catalysed by sphinganine C4-monooxygenase: MNEG_11081.
- Dihydroceramide => Phytoceramide. Dihydroceramide + 2 Ferrocytochrome b5 + Oxygen + 2 H+ <=> Phytoceramide + 2 Ferricytochrome b5 + H2O (R06526, EC 1.14.18.5). Catalysed by sphinganine C4-monooxygenase: MNEG_11081.
- N-Acylsphingosine => Galactosylceramide. UDP-alpha-D-galactose + N-Acylsphingosine <=> UDP + Galactosylceramide (R01500, EC 2.4.1.47). Catalysed by ceramide galactosyltransferase: MNEG_2496, MNEG_4536, MNEG_4537, MNEG_7078.
- Sphingosine => Psychosine. UDP-alpha-D-galactose + Sphingosine <=> UDP + Psychosine (R01928, EC 2.4.1.47). Catalysed by ceramide galactosyltransferase: MNEG_2496, MNEG_4536, MNEG_4537, MNEG_7078.
- Lactosylceramide => Glucosylceramide. Lactosylceramide + H2O <=> Glucosylceramide + D-Galactose (R03355, EC 3.2.1.23). Catalysed by beta-galactosidase: MNEG_9652.

The pathway described above: Sphingolipid metabolism - Monoraphidium neglectum
KEGG pathway mng00600
Class: Metabolism > Lipid metabolism
